L-threonine biosynthesis in Haematospirillum jordaniae

Class: Amino-acid biosynthesis. Proteins placed by automatic annotation (unreviewed entries).

Sub-pathway: L-threonine from L-aspartate
Step 1 of 5: aspartate kinase (EC 2.7.2.4). Genes: AY555_06810 (A0A143DED1)
  L-aspartate + ATP = 4-phospho-L-aspartate + ADP [RHEA:23776]
Step 2 of 5: aspartate-semialdehyde dehydrogenase (EC 1.2.1.11). Genes: asd (AY555_00795, A0A143DH09)
  L-aspartate 4-semialdehyde + phosphate + NADP(+) = 4-phospho-L-aspartate + NADPH + H(+) [RHEA:24284]
Step 4 of 5: homoserine kinase (EC 2.7.1.39). Genes: thrB (AY555_01805, A0A143DCW4)
  L-homoserine + ATP = O-phospho-L-homoserine + ADP + H(+) [RHEA:13985]

Not placed at a step:
Other members. Genes: AY555_09475 (A0A143DF49)
